Organism: Rattus norvegicus (translated from human by orthology)
Evidence: text mining, prediction, high-throughput screens or automatic expansion of pathway diagrams; not curated as such by hand

Text-mined or predicted regulation:
Gsk3b acts on [this gene product] [NetworKIN; PMID 17570479]
Mapk8 acts on [this gene product] [NetworKIN; PMID 17570479]
Prkca acts on [this gene product] [NetworKIN; PMID 17570479]
Transcription factors without a cited paper, each regulates transcription of [this gene product]: A0A8I5ZMQ8 [ARACNe-GTEx, ENCODE-proximal, JASPAR, PAZAR, DoRothEA confidence B]; E2f4, Esr1, Ets1, Fos, Foxa1, Gata2, Gata3, Hnf4a, Runx1, Tfap2c [PAZAR, DoRothEA confidence D]

Target: Coil
Identifier: E9PTJ1